Tetrahydrofolate biosynthesis in Flavobacterium restrictum

Class: Cofactor biosynthesis. Proteins placed by automatic annotation (unreviewed entries).

Sub-pathway: 2-amino-4-hydroxy-6-hydroxymethyl-7,8-dihydropteridine diphosphate from 7,8-dihydroneopterin triphosphate
Step 3 of 4: dihydroneopterin aldolase (EC 4.1.2.25). Genes: folB (FNW21_06500, A0A553E5P5)
  7,8-dihydroneopterin = 6-hydroxymethyl-7,8-dihydropterin + glycolaldehyde [RHEA:10540]

Sub-pathway: 7,8-dihydrofolate from 2-amino-4-hydroxy-6-hydroxymethyl-7,8-dihydropteridine diphosphate and 4-aminobenzoate
Step 1 of 2: dihydropteroate synthase (EC 2.5.1.15). Genes: folP (FNW21_14890, A0A553DS75)
  (7,8-dihydropterin-6-yl)methyl diphosphate + 4-aminobenzoate = 7,8-dihydropteroate + diphosphate [RHEA:19949]

Sub-pathway: 5,6,7,8-tetrahydrofolate from 7,8-dihydrofolate
Step 1 of 1: dihydrofolate reductase (EC 1.5.1.3). Genes: FNW21_03600 (A0A553EBD4)
  (6S)-5,6,7,8-tetrahydrofolate + NADP(+) = 7,8-dihydrofolate + NADPH + H(+) [RHEA:15009]

Not placed at a step:
Other members. Genes: folK (FNW21_10695, A0A553E236)
